Organism: Beta vulgaris
Source: MapMan bin assignment (PLAZA 5.0)

Genes assigned to this bin (3):
- EL10Ac3g05063
- EL10Ac6g13900
- EL10Ac5g12039

MapMan bin: Vesicle trafficking > post-Golgi trafficking > target membrane fusion > membrane fusion complexes > Qa-type SNARE components > SYP2-group component
Identifier: 22.3.5.1.1.2
Parent bin: Vesicle trafficking > post-Golgi trafficking > target membrane fusion > membrane fusion complexes > Qa-type SNARE components
